AMP biosynthesis via salvage pathway in Defluviicoccus vanus

Class: Purine metabolism. Proteins placed by automatic annotation (unreviewed entries).

Sub-pathway: AMP from ADP
Step 1 of 1: adenylate kinase (EC 2.7.4.3). Genes: adk (HQ394_04885, A0A7H1MZC5)
  AMP + ATP = 2 ADP [RHEA:12973]

Sub-pathway: AMP from adenine
Step 1 of 1: adenine phosphoribosyltransferase (EC 2.4.2.7). Genes: apt (HQ394_11285, A0A7H1N253)
  AMP + diphosphate = 5-phospho-alpha-D-ribose 1-diphosphate + adenine [RHEA:16609]
